D-glycero-D-manno-heptose 7-phosphate biosynthesis in Pluralibacter gergoviae

Class: Carbohydrate biosynthesis. Proteins placed by automatic annotation (unreviewed entries).

Sub-pathway: D-glycero-alpha-D-manno-heptose 7-phosphate and D-glycero-beta-D-manno-heptose 7-phosphate from sedoheptulose 7-phosphate
Step 1 of 1: D-sedoheptulose-7-phosphate isomerase (EC 5.3.1.28). Genes: gmhA (ABW06_22850, A0A0J5KUB1)
  2 D-sedoheptulose 7-phosphate = D-glycero-alpha-D-manno-heptose 7-phosphate + D-glycero-beta-D-manno-heptose 7-phosphate [RHEA:27489]
